A KEGG organism pathway
Organism: Ralstonia insidiosa (Prokaryotes > Bacteria > Betaproteobacteria > Ralstonia)
Projected from a reference pathway through KEGG orthologs, so not all of it need apply to this organism.

Reactions:
* Anthranilate => Anthraniloyl-CoA. ATP + Anthranilate + CoA <=> AMP + Diphosphate + Anthraniloyl-CoA (R00982, EC 6.2.1.32). Catalysed by 2-aminobenzoate-CoA ligase: ACS15_5524.
* Anthraniloyl-CoA => 2-Amino-5-oxocyclohex-1-enecarbonyl-CoA. Anthraniloyl-CoA + Oxygen + 2 NADH + 2 H+ <=> 2-Amino-5-oxocyclohex-1-enecarbonyl-CoA + H2O + 2 NAD+ (R03998, EC 1.14.13.40). Catalysed by anthraniloyl-CoA monooxygenase: ACS15_5519.
* Anthraniloyl-CoA => 2-Amino-5-oxocyclohex-1-enecarbonyl-CoA. Anthraniloyl-CoA + Oxygen + 2 NADPH + 2 H+ <=> 2-Amino-5-oxocyclohex-1-enecarbonyl-CoA + H2O + 2 NADP+ (R03999, EC 1.14.13.40). Catalysed by anthraniloyl-CoA monooxygenase: ACS15_5519.
* Benzoyl phosphate => Benzoate. Benzoyl phosphate + H2O <=> Benzoate + Orthophosphate (R01421, EC 3.6.1.7). Catalysed by acylphosphatase: ACS15_3678.
* 4-Hydroxybenzaldehyde => 4-Hydroxybenzoate. 4-Hydroxybenzaldehyde + NAD+ + H2O <=> 4-Hydroxybenzoate + NADH + H+ (R01293, EC 1.2.1.28). Catalysed by benzaldehyde dehydrogenase (NAD): ACS15_0985.
* 4-Hydroxyphenylglyoxylate => 4-Hydroxybenzaldehyde. 4-Hydroxyphenylglyoxylate <=> 4-Hydroxybenzaldehyde + CO2 (R02672, EC 4.1.1.7). Catalysed by benzoylformate decarboxylase: ACS15_0984.
* Parathion => Paraoxon. Parathion + [Reduced NADPH---hemoprotein reductase] + Oxygen <=> Paraoxon + [Oxidized NADPH---hemoprotein reductase] + Sulfur + H2O (R05259, EC 1.14.14.1). Catalysed by cytochrome P450 / NADPH-cytochrome P450 reductase: ACS15_4201.
* alpha-Oxo-benzeneacetic acid => Benzaldehyde. alpha-Oxo-benzeneacetic acid <=> Benzaldehyde + CO2 (R01764, EC 4.1.1.7). Catalysed by benzoylformate decarboxylase: ACS15_0984.
* Benzaldehyde => Benzoate. Benzaldehyde + NAD+ + H2O <=> Benzoate + NADH + H+ (R01419, EC 1.2.1.28). Catalysed by benzaldehyde dehydrogenase (NAD): ACS15_0985.
* Phenol => 4-Hydroxybenzoate. 4-Hydroxybenzoate <=> Phenol + CO2 (R01238, EC 4.1.1.61). Catalysed by flavin prenyltransferase: ACS15_3222, ACS15_5703.
* Crotonoyl-CoA => (S)-3-Hydroxybutanoyl-CoA. (S)-3-Hydroxybutanoyl-CoA <=> Crotonoyl-CoA + H2O (R03026, EC 4.2.1.17). Catalysed by enoyl-CoA hydratase: ACS15_3179.
* Thiobenzamide => Thiobenzamide S-oxide. Thiobenzamide + Oxygen + NADPH + H+ <=> Thiobenzamide S-oxide + NADP+ + H2O (R07836, EC 1.14.13.-). Catalysed by monooxygenase: ACS15_0579.
* Thiobenzamide S-oxide => Thiobenzamide S,S-dioxide. Thiobenzamide S-oxide + NADPH + H+ + Oxygen <=> Thiobenzamide S,S-dioxide + NADP+ + H2O (R07837, EC 1.14.13.-). Catalysed by monooxygenase: ACS15_0579.
* Benzamide => Benzoate. Benzamide + H2O <=> Benzoate + Ammonia (R05590, EC 3.5.1.4). Catalysed by amidase: ACS15_1711.
* 2-Pyrone-4,6-dicarboxylate => (1E)-4-Oxobut-1-ene-1,2,4-tricarboxylate. 2-Pyrone-4,6-dicarboxylate + H2O <=> (1E)-4-Oxobut-1-ene-1,2,4-tricarboxylate (R04277, EC 3.1.1.57). Catalysed by 2-pyrone-4,6-dicarboxylate lactonase: ACS15_1397.
* 3-Hydroxy-5-oxohexanoate => 3-Hydroxy-5-oxohexanoyl-CoA. 3-Hydroxy-5-oxohexanoate + Acetyl-CoA <=> 3-Hydroxy-5-oxohexanoyl-CoA + Acetate (R07832, EC 2.8.3.8). Catalysed by acetate CoA/acetoacetate CoA-transferase alpha subunit: ACS15_5794; acetate CoA/acetoacetate CoA-transferase beta subunit: ACS15_5793.
* 3-Hydroxyaminophenol <=> Aminohydroquinone (R06988, EC 5.4.4.3). Catalysed by 3-(hydroxyamino)phenol mutase: glnA (ACS15_2114).
* 3-Hydroxyaminophenol <=> 4-Aminocatechol (R09284, EC 5.4.4.3). Catalysed by 3-(hydroxyamino)phenol mutase: glnA.
* Links 4-Nitrobenzoate and 4-Hydroxylaminobenzoate. 4-Nitrobenzoate + 2 NADPH + 2 H+ <=> 4-Hydroxylaminobenzoate + 2 NADP+ + H2O (R13557, EC 1.7.1.-). Catalysed by 4-nitrobenzoate reductase: ACS15_1543.

The pathway described above: Aminobenzoate degradation - Ralstonia insidiosa
KEGG pathway rin00627
Class: Metabolism > Xenobiotics biodegradation and metabolism
